A KEGG organism pathway
Organism: Notothenia coriiceps (black rockcod) (Eukaryotes > Animals > Fishes > other Teleostei)
Derived from the reference map by orthology, which does not show that the pathway is active here.

[Interactions and regulation (reference wiring, genes placed by orthology)]
* Key: -> activation, -| inhibition, => induced expression, =| repressed expression, --- binding, -+- dissociation, ..> indirect effect, -/- lost interaction, ... state change.
* L-Leucine -| 104943519 [SESN2]
* 104943519 [SESN2] -| mios/seh1l/wdr24
* mios/seh1l/wdr24 -| depdc5/nprl2/nprl3
* depdc5/nprl2/nprl3 -| rraga
* rraga --- rragca group (rragca, 104944252 [RRAGC_D], 104962781 [RRAGC_D], 104962795 [RRAGC_D])
* 104956590 [SLC7A5] --- slc3a2/104948182 [SLC3A2]
* AMP -> prkaa1/prkaa2
* prkaa1/prkaa2 -> the complex of tsc1b/104946556 [TSC2] + tbc1d7 (phosphorylation)
* prkaa1/prkaa2 -| 104956725 [MTOR] (phosphorylation)
* the complex of tsc1b/104946556 [TSC2] + tbc1d7 -| rhebl1/rheb
* rhebl1/rheb -> 104956725 [MTOR]
* 104956725 [MTOR] --- mlst8; telo2; 104966992 [TTI1]
* 104956725 [MTOR] -> clip1a/clip1b; 104961436 [GRB10]/104965467 [GRB10]; lpin2 group (lpin2, 104949544 [LPIN], 104959225 [LPIN], 104959439 [LPIN], 104962930 [LPIN]); rps6kb1/104965260 [RPS6KB] (phosphorylation)
* 104956725 [MTOR] -| ulk1b/ulk2/104943547 [ULK1]; eif4ebp1 (phosphorylation)
* telo2 --- 104966992 [TTI1]
* eif4ebp1 -| eif4e1c group (eif4e1c, eif4e2, eif4ea, 104955364 [EIF4E])
* rps6kb1/104965260 [RPS6KB] -> eif4ba; rps6 (phosphorylation)
* the complex of stk11 + strada + cab39l1 -> prkaa1/prkaa2 (phosphorylation)
* atp6v1a group (atp6v1a, atp6v1c1, atp6v1d, atp6v1e1b, atp6v1f, atp6v1h, 104940997 [ATPeV1A], 104957894 [ATPeV1B], 104967770 [ATPeV1E]) -> lamtor1 group (lamtor1, lamtor2, lamtor3, lamtor5)
* lamtor1 group -> the complex of rraga + rragca group
* the complex of rraga + rragca group -> 104956725 [MTOR]
* 104943232 [FNIP1] --- flcn
* the complex of flcn + 104943232 [FNIP1] -> the complex of rraga + rragca group
* rnf152 -| rraga (ubiquitination)
* wnt1 group (wnt1, wnt3, wnt3a, wnt4, wnt5a, wnt6b, wnt7ba, wnt7ab, wnt9b, wnt9a, wnt10a, wnt10b, wnt11, 104941568 [WNT2], 104941051 [WNT4], 104955515 [WNT7]) -> fzd2 group (fzd2, fzd3b, fzd4, fzd5, fzd6, fzd9b, fzd10, 104958298 [FZD1_7], 104966043 [FZD1_7], 104941384 [FZD3], 104956203 [FZD5_8], 104960242 [FZD5_8])
* fzd2 group -> dvl3b/dvl1a
* dvl3b/dvl1a -| gsk3ba
* gsk3ba -> the complex of tsc1b/104946556 [TSC2] + tbc1d7 (phosphorylation)
* 104946870 [TNF] -> tnfrsf1a
* tnfrsf1a -> ikbkb
* ikbkb -| the complex of tsc1b/104946556 [TSC2] + tbc1d7 (phosphorylation)
* ddit4/104944330 [DDIT4] -> the complex of tsc1b/104946556 [TSC2] + tbc1d7
* deptor/104945761 [DEPTOR] -| 104956725 [MTOR]
* hrasa/kras/104950842 [KRAS] -> braf/raf1a
* braf/raf1a -> map2k1/map2k2a/104965132 [MAP2K2] (phosphorylation)
* map2k1/map2k2a/104965132 [MAP2K2] -> mapk3/mapk1 (phosphorylation)
* mapk3/mapk1 -> rps6kal/rps6ka1/rps6ka3 (phosphorylation)
* mapk3/mapk1 -| the complex of tsc1b/104946556 [TSC2] + tbc1d7 (phosphorylation)
* rps6kal/rps6ka1/rps6ka3 -| the complex of tsc1b/104946556 [TSC2] + tbc1d7 (phosphorylation)
* ptena -| Phosphatidylinositol-3,4,5-trisphosphate (phosphorylation)
* Phosphatidylinositol-3,4,5-trisphosphate -> pdpk1b
* pdpk1b -> akt2 group (akt2, akt1, 104949463 [AKT], 104953747 [AKT], 104965645 [AKT]) (phosphorylation)
* akt2 group -> 104961343 [IKBKA]
* akt2 group -| akt1s1; the complex of tsc1b/104946556 [TSC2] + tbc1d7 (phosphorylation)
* akt1s1 -| 104956725 [MTOR]
* 104961343 [IKBKA] -> 104956725 [MTOR] (phosphorylation)
* 104956725 [MTOR] --- rictor
* 104956725 [MTOR] -> 104941569 [RHOA] group (104941569 [RHOA], 104942029 [RHOA], 104949002 [RHOA], 104955117 [RHOA], 104956202 [RHOA]); prkca group (prkca, prkcb, prkcg, 104965314 [PRKCB]); sgk1/104955017 [SGK1] (phosphorylation)
* rictor --- mapkap1; prr5a/104962591 [PRR5]
* ins -> insra
* insra -> 104944906 [IRS1]/104949454 [IRS1]
* 104944906 [IRS1]/104949454 [IRS1] -> pik3ca group (pik3ca, pik3r2, pik3r3b, pik3r1, pik3r3, 104956376 [PIK3CA_B_D], 104967189 [PIK3CA_B_D], 104943527 [PIK3R1_2_3], 104946911 [PIK3R1_2_3], 104959044 [PIK3R1_2_3]) (phosphorylation)
* pik3ca group -> Phosphatidylinositol-3,4,5-trisphosphate
* pik3ca group -> 104956725 [MTOR] (phosphorylation)
* 104961436 [GRB10]/104965467 [GRB10] -| insra
* rps6kb1/104965260 [RPS6KB] -| 104944906 [IRS1]/104949454 [IRS1] (phosphorylation)

[Genes]
* 104941568: protein Wnt-2b-A isoform X1 [K00182]
* wnt3 (104961604): wingless-type MMTV integration site family, member 3 [K00312]
* wnt3a (104963888): wingless-type MMTV integration site family, member 3 [K00312]
* 104941051: wingless-type MMTV integration site family, member 4 [K00408]
* wnt4 (104953830): wingless-type MMTV integration site family, member 4 [K00408]
* wnt5a (104946406): wingless-type MMTV integration site family, member 5 [K00444]
* wnt6b (104943745): wingless-type MMTV integration site family, member 6 [K00445]
* 104955515: wingless-type MMTV integration site family, member 7 [K00572]
* wnt7ba (104966327): wingless-type MMTV integration site family, member 7 [K00572]
* wnt7ab (104966749): wingless-type MMTV integration site family, member 7 [K00572]
* 104956376: LOW QUALITY PROTEIN: phosphatidylinositol 4,5-bisphosphate 3-kinase catalytic subunit delta isoform-like [K00922; EC 2.7.1.153]
* pik3ca (104960975): phosphatidylinositol 4,5-bisphosphate 3-kinase catalytic subunit alpha isoform [K00922; EC 2.7.1.153]
* 104967189: LOW QUALITY PROTEIN: phosphatidylinositol 4,5-bisphosphate 3-kinase catalytic subunit alpha isoform-like [K00922; EC 2.7.1.153]
* wnt9b (104944884): wingless-type MMTV integration site family, member 9 [K01064]
* wnt9a (104963889): wingless-type MMTV integration site family, member 9 [K01064]
* ptena (104956663): phosphatidylinositol 3,4,5-trisphosphate 3-phosphatase and dual-specificity protein phosphatase PTEN isoform X1 [K01110; EC 3.1.3.16, 3.1.3.48, 3.1.3.67]
* wnt10a (104942513): wingless-type MMTV integration site family, member 10 [K01357]
* wnt10b (104956880): wingless-type MMTV integration site family, member 10 [K01357]
* wnt11 (104956246): wingless-type MMTV integration site family, member 11 [K01384]
* atp6v1h (104962916): V-type H+-transporting ATPase subunit H [K02144]
* 104940997: V-type H+-transporting ATPase subunit A [K02145; EC 7.1.2.2]
* atp6v1a (104965997): V-type H+-transporting ATPase subunit A [K02145; EC 7.1.2.2]
* 104957894: V-type proton ATPase subunit B [K02147]
* atp6v1c1 (104947029): V-type H+-transporting ATPase subunit C [K02148]
* atp6v1d (104956103): V-type H+-transporting ATPase subunit D [K02149]
* atp6v1e1b (104950100): V-type H+-transporting ATPase subunit E [K02150]
* 104967770: V-type H+-transporting ATPase subunit E [K02150]
* atp6v1f (104953478): V-type H+-transporting ATPase subunit F [K02151]
* fzd2 (104961896): frizzled-2 [K02235]
* 104941384: frizzled-3-like [K02329]
* fzd3b (104966905): frizzled-3-like [K02329]
* dvl3b (104944508): segment polarity protein dishevelled [K02353]
* dvl1a (104959987): segment polarity protein dishevelled [K02353]
* fzd4 (104952661): frizzled-4 [K02354]
* fzd5 (104950716): frizzled-5-like [K02375]
* 104956203: frizzled-8-like [K02375]
* 104960242: frizzled-8-like [K02375]
* fzd6 (104967065): frizzled-6 [K02376]
* 104958298: frizzled-1-like [K02432]
* 104966043: frizzled-7-A-like [K02432]
* 104943527: phosphatidylinositol 3-kinase regulatory subunit alpha-like [K02649]
* pik3r2 (104944851): phosphatidylinositol 3-kinase regulatory subunit beta [K02649]
* 104946911: phosphatidylinositol 3-kinase regulatory subunit gamma-like isoform X1 [K02649]
* pik3r3b (104958341): phosphatidylinositol 3-kinase regulatory subunit gamma-like isoform X1 [K02649]
* 104959044: phosphatidylinositol 3-kinase regulatory subunit alpha-like [K02649]
* pik3r1 (104960305): phosphatidylinositol 3-kinase regulatory subunit alpha isoform X1 [K02649]
* pik3r3 (104967941): phosphatidylinositol 3-kinase regulatory subunit gamma [K02649]
* prkca (104952470): protein kinase C alpha type [K02677; EC 2.7.11.13]
* hrasa (104948001): GTPase HRas [K02833]
* fzd9b (104945227): frizzled-9 [K02842]
* fzd10 (104950386): frizzled-10 [K02842]
* rps6 (104950290): 40S ribosomal protein S6 [K02991]
* gsk3ba (104952807): glycogen synthase kinase-3 beta isoform X1 [K03083; EC 2.7.11.26]
* 104946870: tumor necrosis factor-like [K03156]
* tnfrsf1a (104944949): tumor necrosis factor receptor superfamily member 1A [K03158]
* wnt1 (104956879): wingless-type MMTV integration site family, member 1 [K03209]
* eif4ba (104949571): eukaryotic translation initiation factor 4B isoform X1 [K03258]
* eif4e1c (104946260): eukaryotic translation initiation factor 4E-like [K03259]
* 104955364: eukaryotic translation initiation factor 4E-1A [K03259]
* eif4e2 (104957793): eukaryotic translation initiation factor 4E type 2 isoform X1 [K03259]
* eif4ea (104964171): eukaryotic translation initiation factor 4E-1A-like [K03259]
* braf (104967463): B-Raf proto-oncogene serine/threonine-protein kinase [K04365; EC 2.7.11.1]
* raf1a (104958741): RAF proto-oncogene serine/threonine-protein kinase isoform X1 [K04366; EC 2.7.11.1]
* map2k1 (104967860): dual specificity mitogen-activated protein kinase kinase 1 [K04368; EC 2.7.12.2]
* map2k2a (104963431): dual specificity mitogen-activated protein kinase kinase 2 [K04369; EC 2.7.12.2]
* 104965132: mitogen-activated protein kinase kinase 2 [K04369; EC 2.7.12.2]
* lamtor3 (104955494): ragulator complex protein LAMTOR3 [K04370]
* mapk3 (104942729): mitogen-activated protein kinase 1-like [K04371; EC 2.7.11.24]
* mapk1 (104953360): mitogen-activated protein kinase 1 [K04371; EC 2.7.11.24]
* rps6kal (104942467): ribosomal protein S6 kinase alpha-6 isoform X1 [K04373; EC 2.7.11.1]
* rps6ka1 (104956953): ribosomal protein S6 kinase alpha-1 isoform X1 [K04373; EC 2.7.11.1]
* rps6ka3 (104958477): ribosomal protein S6 kinase alpha-3 [K04373; EC 2.7.11.1]
* akt2 (104949205): RAC-beta serine/threonine-protein kinase [K04456; EC 2.7.11.1]
* 104949463: RAC serine/threonine-protein kinase [K04456; EC 2.7.11.1]
* akt1 (104949713): RAC-alpha serine/threonine-protein kinase [K04456; EC 2.7.11.1]
* 104953747: RAC serine/threonine-protein kinase [K04456; EC 2.7.11.1]
* 104965645: RAC serine/threonine-protein kinase [K04456; EC 2.7.11.1]
* 104961343: inhibitor of nuclear factor kappa-B kinase subunit alpha-like isoform X1 [K04467; EC 2.7.11.10]
* 104941569: rho-related GTP-binding protein RhoC-like [K04513]
* 104942029: transforming protein RhoA-like [K04513]
* 104949002: transforming protein RhoA [K04513]
* 104955117: transforming protein RhoA-like [K04513]
* 104956202: transforming protein RhoA-like isoform X1 [K04513]
* ins (104961913): insulin [K04526]
* insra (104961264): insulin receptor [K04527; EC 2.7.10.1]
* rps6kb1 (104949480): ribosomal protein S6 kinase beta-1 isoform X1 [K04688; EC 2.7.11.1]
* 104965260: ribosomal protein S6 kinase beta [K04688; EC 2.7.11.1]
* pdpk1b (104946334): 3-phosphoinositide-dependent protein kinase 1 [K06276; EC 2.7.11.1]
* slc3a2 (104947723): LOW QUALITY PROTEIN: 4F2 cell-surface antigen heavy chain [K06519]
* 104948182: 4F2 cell-surface antigen heavy chain-like [K06519]
* prkaa1 (104959371): 5'-AMP-activated protein kinase catalytic subunit alpha-1 isoform X1 [K07198; EC 2.7.11.31]
* prkaa2 (104959556): 5'-AMP-activated protein kinase catalytic subunit alpha-2 [K07198; EC 2.7.11.31]
* 104956725: serine\/threonine-protein kinase mTOR-like [K07203; EC 2.7.11.1]
* eif4ebp1 (104941580): eukaryotic translation initiation factor 4E-binding protein 1 [K07205]
* tsc1b (104947658): hamartin [K07206]
* 104946556: tuberin-like [K07207]
* rhebl1 (104941415): GTPase RhebL1 [K07208]
* rheb (104965680): GTP-binding protein Rheb [K07208]
* ikbkb (104956687): inhibitor of nuclear factor kappa-B kinase subunit beta [K07209; EC 2.7.11.10]
* stk11 (104948984): serine/threonine-protein kinase STK11 isoform X1 [K07298; EC 2.7.11.1]
* 104950842: GTPase HRas-like [K07827]
* kras (104968078): GTPase KRas isoform X1 [K07827]
* mlst8 (104963322): target of rapamycin complex subunit LST8 [K08266]
* rictor (104940907): rapamycin-insensitive companion of mTOR [K08267]
* ulk2 (104954052): serine\/threonine-protein kinase ULK2-like [K08269; EC 2.7.11.1]
* 104944330: DNA-damage-inducible transcript 4 [K08270]
* ddit4 (104953845): DNA damage-inducible transcript 4 protein [K08270]
* strada (104943423): STE20-related kinase adapter protein alpha [K08271]
* cab39l1 (104944546): calcium-binding protein 39-like [K08272]
* flcn (104960444): folliculin [K09594]
* clip1a (104946542): CAP-Gly domain-containing linker protein 1 [K10421]
* clip1b (104956833): CAP-Gly domain-containing linker protein 1-like [K10421]
* telo2 (104946357): telomere length regulation protein [K11137]
* 104955017: serum/glucocorticoid-regulated kinase 1 [K13302; EC 2.7.11.1]
* sgk1 (104965738): serum/glucocorticoid-regulated kinase 1 [K13302; EC 2.7.11.1]
* 104956590: solute carrier family 7 (L-type amino acid transporter), member 5 [K13780]
* seh1l (104964092): nucleoporin SEH1 isoform X1 [K14299]
* rnf152 (104961109): E3 ubiquitin-protein ligase RNF152 [K15705; EC 2.3.2.27]
* 104949544: phosphatidate phosphatase LPIN1-like isoform X1 [K15728; EC 3.1.3.4]
* lpin2 (104949659): phosphatidate phosphatase LPIN2 [K15728; EC 3.1.3.4]
* 104959225: LOW QUALITY PROTEIN: phosphatidate phosphatase LPIN1-like [K15728; EC 3.1.3.4]
* 104959439: phosphatidate phosphatase LPIN2-like [K15728; EC 3.1.3.4]
* 104962930: phosphatidate phosphatase LPIN2-like [K15728; EC 3.1.3.4]
* 104944906: insulin receptor substrate 1 [K16172]
* 104949454: insulin receptor substrate 1 [K16172]
* akt1s1 (104954396): proline-rich AKT1 substrate 1 [K16184]
* rraga (104945801): Ras-related GTP-binding protein A/B [K16185]
* rragca (104941898): ras-related GTP-binding protein C [K16186]
* 104944252: Ras-related GTP-binding protein C/D [K16186]
* 104962781: Ras-related GTP-binding protein C/D [K16186]
* 104962795: Ras-related GTP-binding protein C/D [K16186]
* lamtor5 (104964422): ragulator complex protein LAMTOR5 [K16344]
* 104965314: classical protein kinase C beta type [K19662; EC 2.7.11.13]
* prkcb (104967427): classical protein kinase C beta type [K19662; EC 2.7.11.13]
* prkcg (104960432): classical protein kinase C gamma type [K19663; EC 2.7.11.13]
* 104961436: growth factor receptor-bound protein 10-like isoform X1 [K20064]
* 104965467: growth factor receptor-bound protein 10-like [K20064]
* 104943519: sestrin 2 [K20394]
* tbc1d7 (104948123): TBC1 domain family member 7 [K20396]
* lamtor1 (104968275): ragulator complex protein LAMTOR1 [K20397]
* lamtor2 (104952371): ragulator complex protein LAMTOR2 [K20398]
* 104943232: folliculin-interacting protein 1 [K20400]
* 104945761: DEP domain-containing mTOR-interacting protein-like [K20402]
* deptor (104953461): DEP domain-containing mTOR-interacting protein-like [K20402]
* 104966992: TELO2-interacting protein 1 [K20403]
* depdc5 (104947917): DEP domain-containing protein 5 [K20404]
* nprl2 (104951550): nitrogen permease regulator 2-like protein [K20405]
* nprl3 (104953100): nitrogen permease regulator 3-like protein isoform X1 [K20406]
* mios (104968065): WD repeat-containing protein mio isoform X1 [K20407]
* wdr24 (104946345): WD repeat-containing protein 24 [K20408]
* mapkap1 (104946148): target of rapamycin complex 2 subunit MAPKAP1 [K20410]
* prr5a (104956519): proline-rich protein 5 isoform X1 [K20411]
* 104962591: proline-rich protein 5-like [K20411]
* 104943547: serine\/threonine-protein kinase ULK1-like isoform X1 [K21357; EC 2.7.11.1]
* ulk1b (104961519): serine/threonine-protein kinase ULK1 isoform X1 [K21357; EC 2.7.11.1]

The pathway described above: mTOR signaling pathway - Notothenia coriiceps (black rockcod)
KEGG pathway ncc04150
Class: Environmental Information Processing > Signal transduction
